Methylamine degradation in Acetobacter okinawensis

Class: One-carbon metabolism. Proteins placed by automatic annotation (unreviewed entries).

Sub-pathway: formaldehyde from methylamine
Step 1 of 1: methylamine dehydrogenase (amicyanin) (EC 1.4.9.1). Genes: HK26_02755 (A0A252BU63)
  2 oxidized [amicyanin] + methylamine + H2O = 2 reduced [amicyanin] + formaldehyde + NH4(+) + 2 H(+) [RHEA:30207]

Not placed at a step:
Other members. Genes: HK26_02765 (A0A252BTU7)
